# RNA processing > RNA modification > pseudouridylation > H/ACA small nucleolar ribonucleoprotein (snoRNP) RNA pseudouridylation complex > Nap57/CBF5 pseudouridine synthase component

Organism: Galdieria sulphuraria
Source: MapMan bin assignment (Mercator4 X4, Ensembl Plants 39)

Genes assigned to this bin (1):
- Gasu_30000 (H/ACA ribonucleoprotein complex subunit 4)

Identifier: 16.7.2.1.1
Parent bin: RNA processing > RNA modification > pseudouridylation > H/ACA small nucleolar ribonucleoprotein (snoRNP) RNA pseudouridylation complex
